A KEGG organism pathway
Organism: Aquicella lusitana (Prokaryotes > Bacteria > other Gammaproteobacteria > Aquicella)
Genes are placed on KEGG's reference pathway by orthology. The organism may not use every step.

## Reactions
- Indole-3-acetaldehyde => Indole-3-acetate. Indole-3-acetaldehyde + NAD+ + H2O <=> Indole-3-acetate + NADH + H+ (R02678, EC 1.2.1.3). Catalysed by aldehyde dehydrogenase (NAD+): mdlD (AQULUS_22910).
- (Indol-3-yl)acetamide => Indole-3-acetate. (Indol-3-yl)acetamide + H2O <=> Indole-3-acetate + Ammonia (R03096, EC 3.5.1.4). Catalysed by amidase: gatA_2 (AQULUS_17470), gatA_3 (AQULUS_20820).
- 2-Oxoadipate => Glutaryl-CoA. 2-Oxoadipate + CoA + NAD+ <=> Glutaryl-CoA + CO2 + NADH + H+ (R01933, EC 1.2.1.-). Catalysed by dihydrolipoyl dehydrogenase: lpdA (AQULUS_15060); 2-oxoglutarate dehydrogenase E2 component (dihydrolipoamide succinyltransferase): sucB (AQULUS_11530).
- Glutaryl-CoA => Crotonoyl-CoA. Glutaryl-CoA + Electron-transferring flavoprotein <=> Crotonoyl-CoA + Reduced electron-transferring flavoprotein + CO2 (R02488, EC 1.3.8.6). Catalysed by glutaryl-CoA dehydrogenase: acdA_1 (AQULUS_20190).
- Crotonoyl-CoA => (S)-3-Hydroxybutanoyl-CoA. (S)-3-Hydroxybutanoyl-CoA <=> Crotonoyl-CoA + H2O (R03026, EC 4.2.1.17). Catalysed by 3-hydroxyacyl-CoA dehydrogenase / enoyl-CoA hydratase / 3-hydroxybutyryl-CoA epimerase: fadJ (AQULUS_10900).
- (S)-3-Hydroxybutanoyl-CoA => Acetoacetyl-CoA. (S)-3-Hydroxybutanoyl-CoA + NAD+ <=> Acetoacetyl-CoA + NADH + H+ (R01975, EC 1.1.1.35). Catalysed by 3-hydroxyacyl-CoA dehydrogenase / enoyl-CoA hydratase / 3-hydroxybutyryl-CoA epimerase: fadJ.
- Acetoacetyl-CoA => Acetyl-CoA. 2 Acetyl-CoA <=> CoA + Acetoacetyl-CoA (R00238, EC 2.3.1.9). Catalysed by acetyl-CoA C-acetyltransferase: thlA_2 (AQULUS_22860), fadI (AQULUS_10180), thlA_1 (AQULUS_10910).
- 5-Hydroxyindoleacetaldehyde => 5-Hydroxyindoleacetate. 5-Hydroxyindoleacetaldehyde + NAD+ + H2O <=> 5-Hydroxyindoleacetate + H+ + NADH (R04903, EC 1.2.1.3). Catalysed by aldehyde dehydrogenase (NAD+): mdlD.

This pathway is Tryptophan metabolism - Aquicella lusitana.
KEGG pathway alg00380
Class: Metabolism > Amino acid metabolism
